Lanosterol biosynthesis in Ophiocordyceps australis

Class: Terpene metabolism. Proteins placed by automatic annotation (unreviewed entries).

Sub-pathway: lanosterol from farnesyl diphosphate
Step 1 of 3: squalene synthase (EC 2.5.1.21). Genes: CDD82_6732 (A0A2C5YW25)
  2 (2E,6E)-farnesyl diphosphate + NADPH + H(+) = squalene + 2 diphosphate + NADP(+) [RHEA:32295]
  2 (2E,6E)-farnesyl diphosphate + NADH + H(+) = squalene + 2 diphosphate + NAD(+) [RHEA:32299]
Step 1 of 3: squalene synthase (EC 2.5.1.21). Genes: CDD81_7854 (A0A2C5YH85)
  2 (2E,6E)-farnesyl diphosphate + NADH + H(+) = squalene + 2 diphosphate + NAD(+) [RHEA:32299]
  2 (2E,6E)-farnesyl diphosphate + NADPH + H(+) = squalene + 2 diphosphate + NADP(+) [RHEA:32295]
Step 2 of 3: squalene monooxygenase (EC 1.14.14.17). Genes: CDD81_5892 (A0A2C5YH03), CDD82_7724 (A0A2C5ZLB8)
  squalene + reduced [NADPH--hemoprotein reductase] + O2 = (S)-2,3-epoxysqualene + oxidized [NADPH--hemoprotein reductase] + H2O + H(+) [RHEA:25282]
